Pathway: Selenocompound metabolism - Methylomarinum roseum
KEGG pathway mech00450
Organism: Methylomarinum roseum (Prokaryotes > Bacteria > other Gammaproteobacteria > Methylomarinum)
Projected from a reference pathway through KEGG orthologs, so not all of it need apply to this organism.
Class: Metabolism > Metabolism of other amino acids

Reactions:
- L-Selenocysteine => L-Alanine + Hydrogen selenide. L-Selenocysteine + Reduced acceptor <=> Hydrogen selenide + L-Alanine + Acceptor (R03599, EC 4.4.1.16). Catalysed by cysteine desulfurase / selenocysteine lyase: Q9L42_013540, Q9L42_014945.
- Selenate => Adenylyl selenate. ATP + Selenate <=> Diphosphate + Adenylyl selenate (R04929, EC 2.7.7.4). Catalysed by sulfate adenylyltransferase subunit 1: cysN (Q9L42_011985); sulfate adenylyltransferase subunit 2: cysD (Q9L42_011995).
- Selenohomocysteine => L-Selenomethionine. Selenohomocysteine + 5-Methyltetrahydropteroyltri-L-glutamate <=> L-Selenomethionine + Tetrahydropteroyltri-L-glutamate (R09365, EC 2.1.1.13). Catalysed by 5-methyltetrahydrofolate--homocysteine methyltransferase: metH (Q9L42_006645).
- L-Selenomethionine => Selenomethionyl-tRNA(Met). ATP + L-Selenomethionine + tRNA(Met) <=> AMP + Diphosphate + Selenomethionyl-tRNA(Met) (R04773, EC 6.1.1.10). Catalysed by methionyl-tRNA synthetase: metG (Q9L42_002725).
- Selenite => Hydrogen selenide. Hydrogen selenide + 3 NADP+ + 3 H2O <=> Selenite + 3 NADPH + 5 H+ (R03596, EC 1.8.1.9). Catalysed by thioredoxin reductase (NADPH): trxB (Q9L42_011950).
- Methylselenic acid => Methaneselenol. 2 NADPH + 2 H+ + Methylselenic acid <=> 2 NADP+ + 2 H2O + Methaneselenol (R09372, EC 1.8.1.9). Catalysed by thioredoxin reductase (NADPH): trxB.
